A KEGG organism pathway
Organism: Oryzias melastigma (Indian medaka) (Eukaryotes > Animals > Fishes > other Teleostei)
Projected from a reference pathway through KEGG orthologs, so not all of it need apply to this organism.

## Reaction sequence 1
1) [Protein]-L-serine => (Xyl)1 (Ser)1. UDP-D-xylose + [Protein]-L-serine <=> UDP + G00154 (R05925, EC 2.4.2.26). Catalysed by protein xylosyltransferase: xylt1 (112137516), xylt2 (112146620), 112146733.
2) (Xyl)1 (Ser)1 => (Gal)1 (Xyl)1 (Ser)1. UDP-D-galactose + G00154 <=> UDP + G00155 (R05926, EC 2.4.1.133). Catalysed by xylosylprotein 4-beta-galactosyltransferase: b4galt7 (112137839).
3) (Gal)1 (Xyl)1 (Ser)1 => (Gal)2 (Xyl)1 (Ser)1. UDP-D-galactose + G00155 <=> UDP + G00156 (R05927, EC 2.4.1.134). Catalysed by galactosylxylosylprotein 3-beta-galactosyltransferase: b3galt6 (112145073).
4) (Gal)2 (Xyl)1 (Ser)1 => (Gal)2 (GlcA)1 (Xyl)1 (Ser)1. UDP-D-glucuronate + G00156 <=> UDP + G00157 (R05928, EC 2.4.1.135). Catalysed by galactosylgalactosylxylosylprotein 3-beta-glucuronosyltransferase 3: b3gat3 (112156302).

## Reaction sequence 2
1) (Gal)2 (GlcA)1 (Xyl)1 (Ser)1 => (Gal)2 (GlcA)1 (GlcNAc)1 (Xyl)1 (Ser)1. UDP-N-acetyl-D-glucosamine + G00157 <=> UDP + G00162 (R05930, EC 2.4.1.223). Catalysed by alpha-1,4-N-acetylglucosaminyltransferase EXTL2: extl2 (112139608); alpha-1,4-N-acetylglucosaminyltransferase EXTL3: extl3 (112157675).
2) (Gal)2 (GlcA)1 (GlcNAc)1 (Xyl)1 (Ser)1 => (Gal)2 (GlcA)2 (GlcNAc)1 (Xyl)1 (Ser)1. UDP-D-glucuronate + G00162 <=> UDP + G00163 (R05935, EC 2.4.1.225). Catalysed by glucuronyl/N-acetylglucosaminyl transferase EXT1: 112143494, ext1b (112162700), ext1c (112162739); glucuronyl/N-acetylglucosaminyl transferase EXT2: ext2 (112160904).
3) (Gal)2 (GlcA)2 (GlcNAc)1 (Xyl)1 (Ser)1 => (Gal)2 (GlcA)2 (GlcNAc)2 (Xyl)1 (Ser)1. UDP-N-acetyl-D-glucosamine + G00163 <=> UDP + G00164 (R05936, EC 2.4.1.224). Catalysed by alpha-1,4-N-acetylglucosaminyltransferase EXTL3: extl3.

## Further reactions
G00164 + UDP-D-glucuronate <=> G00165 + UDP (R10138, EC 2.4.1.225). Catalysed by glucuronyl/N-acetylglucosaminyl transferase EXT1: 112143494, ext1b, ext1c; glucuronyl/N-acetylglucosaminyl transferase EXT2: ext2.
G00165 + UDP-N-acetyl-D-glucosamine <=> G13062 + UDP (R10139, EC 2.4.1.224). Catalysed by glucuronyl/N-acetylglucosaminyl transferase EXT1: 112143494, ext1b, ext1c; glucuronyl/N-acetylglucosaminyl transferase EXT2: ext2.

## Other genes on the map
hs3st1l2 (112147918): heparan sulfate (glucosamine) 3-O-sulfotransferase 1-like 2 [K01024; EC 2.8.2.23]
hs3st1 (112153025): heparan sulfate glucosamine 3-O-sulfotransferase 1 [K01024; EC 2.8.2.23]
hs3st1l1 (112162216): heparan sulfate (glucosamine) 3-O-sulfotransferase 1-like1 [K01024; EC 2.8.2.23]
glceb (112160751): D-glucuronyl C5-epimerase B [K01793; EC 5.1.3.17]
112137054: heparan sulfate 2-O-sulfotransferase HS2ST1 [K02513; EC 2.8.2.-]
hs2st1a (112140617): heparan sulfate 2-O-sulfotransferase HS2ST1 [K02513; EC 2.8.2.-]
hs6st1a (112150391): heparan sulfate 6-O-sulfotransferase HS6ST1 [K02514; EC 2.8.2.-]
ndst1a (112153183): bifunctional heparan sulfate N-deacetylase/N-sulfotransferase 1 [K02576; EC 3.5.1.-, 2.8.2.8]
112138739: bifunctional heparan sulfate N-deacetylase/N-sulfotransferase 2 [K02577; EC 3.5.1.-, 2.8.2.8]
ndst3 (112157074): bifunctional heparan sulfate N-deacetylase/N-sulfotransferase 4 isoform X1 [K02579; EC 3.5.1.-, 2.8.2.8]
hs3st2 (112145926): heparan sulfate glucosamine 3-O-sulfotransferase 2 [K07808; EC 2.8.2.29]
112153866: heparan sulfate glucosamine 3-O-sulfotransferase 2 [K07808; EC 2.8.2.29]
hs3st3l (112138870): heparan sulfate (glucosamine) 3-O-sulfotransferase 3-like [K07809; EC 2.8.2.30]
hs3st3b1a (112145880): heparan sulfate glucosamine 3-O-sulfotransferase 3B1a [K07809; EC 2.8.2.30]
112154036: heparan sulfate glucosamine 3-O-sulfotransferase 3B1 [K07809; EC 2.8.2.30]
112154037: heparan sulfate glucosamine 3-O-sulfotransferase 3A1 [K07809; EC 2.8.2.30]
hs6st2 (112153218): heparan sulfate 6-O-sulfotransferase HS6ST2 [K08102; EC 2.8.2.-]
hs6st3b (112155566): heparan sulfate 6-O-sulfotransferase HS6ST3 [K08103; EC 2.8.2.-]
112159956: heparan sulfate 6-O-sulfotransferase HS6ST3 [K08103; EC 2.8.2.-]
112157923: heparan sulfate glucosamine 3-O-sulfotransferase 5 [K08104; EC 2.8.2.23]

Name of this pathway: Glycosaminoglycan biosynthesis - heparan sulfate / heparin - Oryzias melastigma (Indian medaka)
KEGG pathway oml00534
Class: Metabolism > Glycan biosynthesis and metabolism

## Modules complete in this genome
Glycosaminoglycan biosynthesis, linkage tetrasaccharide (M00057)
Glycosaminoglycan biosynthesis, heparan sulfate backbone (M00059)
